EMBL GEMs Caballeronia glebae: Oxidative Phosphorylation
Organism: Caballeronia glebae
31 reactions and 48 genes.
The model file names no subsystems; reactions are grouped by the subsystem or pathway that their identifiers have in BiGG, VMH, KEGG or MetaCyc, so a group may be only a fragment of its pathway.

reaction | equation | compartment | EC | gene rule | PMID
CYTBDpp: Cytochrome oxidase bd (ubiquinol-8: 2 protons) (periplasm) | 2 H+ [cytosol] + 0.5 O2 [cytosol] + Ubiquinol-8 [cytosol] => H2O [cytosol] + Ubiquinone-8 [cytosol] + 2 H+ [periplasm] | several | - | WP_086970478.1 and WP_086970539.1 | -
CYTBDpp_1: Cytochrome oxidase bd (plastocianine-8  2 protons) (periplasm) | 0.5 O2 + Plastoquinol => H2O + Plastoquinone | periplasm | - | WP_086969214.1 and WP_086969216.1 | -
CYTBO3: Cytochrome oxidase bo3 (ubiquinol-8: 2.5 protons) | 2.5 H+ [cytosol] + 0.5 O2 [cytosol] + Ubiquinol-8 [cytosol] => H2O [cytosol] + Ubiquinone-8 [cytosol] + 2.5 H+ [extracellular space] | several | - | WP_086972314.1 and WP_086972315.1 and WP_086972316.1 and WP_086972317.1 | -
CYTBO3_4pp: Cytochrome oxidase bo3 (ubiquinol-8: 4 protons) (periplasm) | 4 H+ [cytosol] + 0.5 O2 [cytosol] + Ubiquinol-8 [cytosol] => H2O [cytosol] + Ubiquinone-8 [cytosol] + 4 H+ [periplasm] | several | - | WP_086972314.1 and WP_086972315.1 and WP_086972316.1 and WP_086972317.1 | -
FDH4pp_1: Formate dehydrogenase (quinone-8) (periplasm) | 2 H+ [cytosol] + Ubiquinone-8 [cytosol] + Formate [periplasm] => CO2 [cytosol] + Ubiquinol-8 [cytosol] + H+ [periplasm] | several | 1.2.2.1 | WP_086969988.1 and WP_086969990.1 and WP_086969992.1 | -
GLCDpp: Glucose dehydrogenase (ubiquinone-8 as acceptor) (periplasm) | Ubiquinone-8 [cytosol] + D-Glucose [periplasm] + H2O [periplasm] => Ubiquinol-8 [cytosol] + D-Gluconate [periplasm] + H+ [periplasm] | several | - | WP_086971818.1 or WP_096031415.1 | -
LDH_D2: D-lactate dehydrogenase | D-Lactate + Ubiquinone-8 => Pyruvate + Ubiquinol-8 | cytosol | - | WP_086969479.1 | -
POX: Pyruvate oxidase | H2O + Pyruvate + Ubiquinone-8 => Acetate + CO2 + Ubiquinol-8 | cytosol | - | WP_086967524.1 | -
L_LACD2: L-Lactate dehydrogenase (ubiquinone) | L-Lactate + Ubiquinone-8 => Pyruvate + Ubiquinol-8 | cytosol | 1.1.2.3 | WP_086968268.1 or (WP_086966213.1 and WP_086969714.1 and WP_086969716.1) | -
NADH5: NADH dehydrogenase (ubiquinone-8 ) | H+ + NADH + Ubiquinone-8 => NAD+ + Ubiquinol-8 | cytosol | - | WP_086964601.1 or WP_086964937.1 or WP_086973056.1 | -
NADPHQR2: NADPH Quinone Reductase (Ubiquinone-8) | H+ + NADPH + Ubiquinone-8 => NADP+ + Ubiquinol-8 | cytosol | - | WP_086965791.1 or WP_086970799.1 | -
NADTRHD: NAD transhydrogenase | NAD+ + NADPH => NADH + NADP+ | cytosol | 1.6.1.3 | WP_086965335.1 and WP_086965336.1 | -
NO3R1: Nitrate reductase (Ubiquinol-8) | 2 H+ [cytosol] + Nitrate [cytosol] + Ubiquinol-8 [cytosol] => H2O [cytosol] + Nitrite [cytosol] + Ubiquinone-8 [cytosol] + 2 H+ [extracellular space] | several | - | WP_086972327.1 and WP_086972328.1 and WP_086972329.1 and WP_086972344.1 | -
NTRIR2x: Nitrite Reductase (NADH) | 5 H+ + 3 NADH + Nitrite => 2 H2O + 3 NAD+ + Ammonium | cytosol | 1.7.1.4 | (WP_086965081.1 and WP_086965083.1) or (WP_086965085.1 and WP_086968729.1) | -
NO3R1pp: Nitrate reductase (Ubiquinol-8) (periplasm) | 2 H+ [cytosol] + Nitrate [cytosol] + Ubiquinol-8 [cytosol] => H2O [cytosol] + Nitrite [cytosol] + Ubiquinone-8 [cytosol] + 2 H+ [periplasm] | several | - | WP_086972327.1 and WP_086972328.1 and WP_086972329.1 and WP_086972344.1 | -
QRr | H+ + NADPH + Ubiquinone => NADP+ + Ubiquinol | cytosol | - | WP_086973043.1 | -
THD2: NAD(P) transhydrogenase | NADH [cytosol] + NADP+ [cytosol] + 2 H+ [extracellular space] => 2 H+ [cytosol] + NAD+ [cytosol] + NADPH [cytosol] | several | 1.6.1.1 | WP_086965335.1 and WP_086965336.1 | -
THD2pp: NAD(P) transhydrogenase (periplasm) | NADH [cytosol] + NADP+ [cytosol] + 2 H+ [periplasm] => 2 H+ [cytosol] + NAD+ [cytosol] + NADPH [cytosol] | several | 1.6.1.1 | WP_086965335.1 and WP_086965336.1 | -
TRDR: Thioredoxin reductase (NADPH) | H+ + NADPH + Oxidized thioredoxin => NADP+ + Reduced thioredoxin | cytosol | 1.8.1.9 | WP_086965903.1 or WP_086967240.1 or WP_086967452.1 or WP_086970406.1 or (WP_008349330.1 and WP_086967452.1) | -
CYO1a | 2 H+ [cytosol] + 2 Ferricytochrome c [cytosol] + Ubiquinol [cytosol] => 2 H+ [extracellular space] + 2 Ferrocytochrome c C42H53FeN8O6S2 [cytosol] + Ubiquinone [cytosol] | several | - | - | -
CYO1b | 0.5 O2 + 2 Ferrocytochrome c C42H53FeN8O6S2 => H2O + 2 Ferricytochrome c | cytosol | - | WP_086972132.1 and WP_086972133.1 and WP_086972135.1 and WP_086972137.1 | -
CYO1_KT: CYO1 KT | 2 H+ [cytosol] + Ubiquinol-8 [cytosol] + 2 Ferricytochrome c [cytosol] => Ubiquinone-8 [cytosol] + 2 H+ [periplasm] + 2 Ferrocytochrome c C42H53FeN8O6S2 [cytosol] | several | - | WP_086969410.1 and WP_086969412.1 and WP_086969414.1 | -
FDH5pp_1: Formate Dehydrogenase (menaquinone-8) (periplasm) | 2 H+ [cytosol] + Menaquinone 8 [cytosol] + Formate [periplasm] => CO2 [cytosol] + Menaquinol 8 [cytosol] + H+ [periplasm] | several | 1.2.2.1 | WP_086969988.1 and WP_086969990.1 and WP_086969992.1 | -
NO3R2: Nitrate reductase (Menaquinol-8) | 2 H+ [cytosol] + Menaquinol 8 [cytosol] + Nitrate [cytosol] => H2O [cytosol] + Menaquinone 8 [cytosol] + Nitrite [cytosol] + 2 H+ [extracellular space] | several | - | WP_086972327.1 and WP_086972328.1 and WP_086972329.1 and WP_086972344.1 | -
L_LACD3: L-Lactate dehydrogenase (menaquinone) | L-Lactate + Menaquinone 8 => Menaquinol 8 + Pyruvate | cytosol | 1.1.2.3 | WP_086968268.1 or (WP_086966213.1 and WP_086969714.1 and WP_086969716.1) | -
NO3R2pp: Nitrate reductase (Menaquinol-8) (periplasm) | 2 H+ [cytosol] + Menaquinol 8 [cytosol] + Nitrate [cytosol] => H2O [cytosol] + Menaquinone 8 [cytosol] + Nitrite [cytosol] + 2 H+ [periplasm] | several | - | WP_086972327.1 and WP_086972328.1 and WP_086972329.1 and WP_086972344.1 | -
NADH10: NADH dehydrogenase (menaquinone-8 & 0 protons) | H+ + Menaquinone 8 + NADH => Menaquinol 8 + NAD+ | cytosol | - | WP_086964937.1 or WP_086967111.1 | -
NADPHQR3: NADPH Quinone Reductase (Menaquinone-8) | H+ + Menaquinone 8 + NADPH => Menaquinol 8 + NADP+ | cytosol | - | WP_086965791.1 or WP_086967111.1 | -
NADH9: NADH dehydrogenase (demethylmenaquinone-8 & 0 protons) | 2-Demethylmenaquinone 8 + H+ + NADH => 2-Demethylmenaquinol 8 + NAD+ | cytosol | - | WP_086964937.1 | -
TMAOR2e: Trimethylamine N-oxide reductase (demethylmenaquinol 8) | 2-Demethylmenaquinol 8 [cytosol] + H+ [extracellular space] + Trimethylamine N-oxide [extracellular space] => 2-Demethylmenaquinone 8 [cytosol] + H2O [extracellular space] + Trimethylamine [extracellular space] | several | - | - | -
NADPHQR4: NADPH Quinone Reductase (2-Demethylmenaquinone-8) | 2-Demethylmenaquinone 8 + H+ + NADPH => 2-Demethylmenaquinol 8 + NADP+ | cytosol | - | WP_086965791.1 | -

Genes: WP_086972132.1, WP_086972133.1, WP_086972135.1, WP_086972137.1, WP_086969410.1, WP_086969412.1, WP_086969414.1, WP_086970478.1, WP_086970539.1, WP_086969214.1, WP_086969216.1, WP_086972314.1, WP_086972315.1, WP_086972316.1, WP_086972317.1, WP_086969988.1, WP_086969990.1, WP_086969992.1, WP_086971818.1, WP_096031415.1, WP_086969479.1, WP_086968268.1, WP_086966213.1, WP_086969714.1, WP_086969716.1, WP_086964937.1, WP_086967111.1, WP_086964601.1, WP_086973056.1, WP_086965791.1, WP_086970799.1, WP_086965335.1, WP_086965336.1, WP_086972327.1, WP_086972328.1, WP_086972329.1, WP_086972344.1, WP_086965081.1, WP_086965083.1, WP_086965085.1, WP_086968729.1, WP_086967524.1, WP_086973043.1, WP_086965903.1, WP_086967240.1, WP_086967452.1, WP_086970406.1, WP_008349330.1